Organism: Bifidobacterium tsurumiense. Proteins placed by automatic annotation (unreviewed entries).

Other members. Genes: BITS_0385 (A0A087EJX0)

Pathway: sucrose metabolism (glycan biosynthesis) in Bifidobacterium tsurumiense.
